# Viral life cycle - HIV-1 - Streptococcus salivarius CCHSS3
KEGG pathway ssr03250
Organism: Streptococcus salivarius CCHSS3 (Prokaryotes > Bacteria > Bacilli > Streptococcus)
Projected from a reference pathway through KEGG orthologs, so not all of it need apply to this organism.
Class: Genetic Information Processing > Information processing in viruses

Genes
* ppiA (SALIVB_1576): peptidyl-prolyl cis-trans isomerase [K03767; EC 5.2.1.8]
